One subsystem of Path2Models BMID000000141402, a genome-scale metabolic model of Burkholderia sp. (strain 383): 5 reactions and 13 genes.
The model assigns no subsystems; reactions are grouped by the KEGG pathway of their KEGG reaction, so a group may be only a fragment of its pathway. Arrows are two-way because the pipeline did not curate directions.

- H(+) + phosphoenolpyruvate <=> 3-phosphonatopyruvate in the intracellular. phosphoenolpyruvate 2,3-phosphonomutase (EC 5.4.2.9), encoded by Bcep18194_B1914. KEGG R00661.
- H2O + hydrogen phosphonatoacetate(2-) <=> H(+) + acetate + phosphate in the intracellular. Phosphonoacetate phosphonohydrolase (EC 3.11.1.2), encoded by Bcep18194_C7062. KEGG R00318.
- H(+) + CoA + N-acetyl demethylphosphinothricin <=> acetyl-CoA(4-) + demethyl-phosphinothricin in the intracellular. acetyl-CoA:demethylphosphinothricin N-acetyltransferase (EC 2.3.1.-), encoded by Bcep18194_A4258 or Bcep18194_B1154. KEGG R08871.
- (2-aminoethyl)phosphonic acid zwitterion <=> 1-hydroxy-2-aminoethylphosphonic acid in the intracellular. R04249 (EC 1.1.99.-), encoded by Bcep18194_A6419 or Bcep18194_B2513 or Bcep18194_B3144 or Bcep18194_C6778 or Bcep18194_C6848 or Bcep18194_C7484. KEGG R04249.
- (2-aminoethyl)phosphonic acid zwitterion + pyruvate <=> L-alanine zwitterion + phosphonoacetaldehyde in the intracellular. (2-Aminoethyl)phosphonate:pyruvate aminotransferase (EC 2.6.1.37), encoded by Bcep18194_A6497 or Bcep18194_B0347 or Bcep18194_B1916. KEGG R04152.

Genes: Bcep18194_B1914, Bcep18194_C7062, Bcep18194_A4258, Bcep18194_B1154, Bcep18194_A6419, Bcep18194_B2513, Bcep18194_B3144, Bcep18194_C6778, Bcep18194_C6848, Bcep18194_C7484, Bcep18194_A6497, Bcep18194_B0347, Bcep18194_B1916

Subsystem: Phosphonate and phosphinate metabolism